Organism: Roseiconus nitratireducens. Proteins placed by automatic annotation (unreviewed entries).

Sub-pathway: XMP from IMP
Step 1 of 1: IMP dehydrogenase (EC 1.1.1.205). Genes: guaB (FYK55_14570, A0A5M6D8W0)
  IMP + NAD(+) + H2O = XMP + NADH + H(+) [RHEA:11708]

Pathway: XMP biosynthesis via de novo pathway (purine metabolism) in Roseiconus nitratireducens.
